Organism: Moelleriella libera RCEF 2490. Proteins placed by automatic annotation (unreviewed entries).

Sub-pathway: chorismate from D-erythrose 4-phosphate and phosphoenolpyruvate
Step 1 of 7: 3-deoxy-7-phosphoheptulonate synthase (EC 2.5.1.54). Genes: AAL_07013 (A0A167Y2K4)
  D-erythrose 4-phosphate + phosphoenolpyruvate + H2O = 7-phospho-2-dehydro-3-deoxy-D-arabino-heptonate + phosphate [RHEA:14717]
Step 6 of 7: 3-phosphoshikimate 1-carboxyvinyltransferase (EC 2.5.1.19); 3-dehydroquinate synthase (EC 4.2.3.4); 3-dehydroquinate dehydratase (EC 4.2.1.10); shikimate dehydrogenase (NADP(+)) (EC 1.1.1.25); shikimate kinase (EC 2.7.1.71). Genes: AAL_04980 (A0A168B6L2)
  3-phosphoshikimate + phosphoenolpyruvate = 5-O-(1-carboxyvinyl)-3-phosphoshikimate + phosphate [RHEA:21256]
  7-phospho-2-dehydro-3-deoxy-D-arabino-heptonate = 3-dehydroquinate + phosphate [RHEA:21968]
  3-dehydroquinate = 3-dehydroshikimate + H2O [RHEA:21096]
  shikimate + NADP(+) = 3-dehydroshikimate + NADPH + H(+) [RHEA:17737]
  shikimate + ATP = 3-phosphoshikimate + ADP + H(+) [RHEA:13121]

Not placed at a step:
Other members. Genes: AAL_08437 (A0A167V6C2)

Pathway: chorismate biosynthesis (metabolic intermediate biosynthesis) in Moelleriella libera RCEF 2490.
